Fatty acid activation in Caldalkalibacillus thermarum TA2 A1
Subsystem of EMBL GEMs Caldalkalibacillus thermarum TA2 A1, a genome-scale metabolic model of Caldalkalibacillus thermarum TA2 A1. It holds 3 reactions and 3 genes.
The model file names no subsystems; reactions are grouped by the subsystem or pathway that their identifiers have in BiGG, VMH, KEGG or MetaCyc, so a group may be only a fragment of its pathway.

reaction | equation | compartment | EC | gene rule | PMID
FACOAL160: Fatty acid  CoA ligase  hexadecanoate | ATP + CoA + Hexadecanoate (n-C16:0) -> AMP + Palmitoyl-CoA (n-C16:0CoA) + Diphosphate | cytosol | 6.2.1.3 | WP_007502466.1 or WP_007505878.1 or WP_083813801.1 | -
FACOAL161: Fatty acid  CoA ligase  hexadecenoate | ATP + CoA + Hexadecenoate (n-C16:1) -> AMP + Hexadecenoyl-CoA (n-C16:1CoA) + Diphosphate | cytosol | - | WP_007502466.1 or WP_007505878.1 | -
FACOAL181: Fatty acid  CoA ligase  octadecenoate | ATP + CoA + Octadecenoate (n-C18:1) -> AMP + Octadecenoyl-CoA (n-C18:1CoA) + Diphosphate | cytosol | - | WP_007502466.1 or WP_007505878.1 | -